DNA replication - Nocardioides rotundus
KEGG pathway nro03030
Organism: Nocardioides rotundus (Prokaryotes > Bacteria > Actinomycetota > Nocardioides)
The steps and any description are KEGG's general ones. This genome's genes are matched to them by orthology.
Only part of this genome's gene assignments is listed here.
Class: Genetic Information Processing > Replication and repair

A complex network of interacting proteins and enzymes is required for DNA replication. Generally, DNA replication follows a multistep enzymatic pathway. At the DNA replication fork, a DNA helicase (DnaB or MCM complex) precedes the DNA synthetic machinery and unwinds the duplex parental DNA in cooperation with the SSB or RPA. On the leading strand, replication occurs continuously in a 5 to 3 direction, whereas on the lagging strand, DNA replication occurs discontinuously by synthesis and joining of short Okazaki fragments. In prokaryotes, the leading strand replication apparatus consists of a DNA polymerase (pol III core), a sliding clamp (beta), and a clamp loader (gamma delta complex). The DNA primase (DnaG) is needed to form RNA primers. Normally, during replication of the lagging-strand DNA template, an RNA primer is removed either by an RNase H or by the 5 to 3 exonuclease activity of DNA pol I, and the DNA ligase joins the Okazaki fragments. In eukaryotes, three DNA polymerases (alpha, delta, and epsilon) have been identified. DNA primase forms a permanent complex with DNA polymerase alpha. PCNA and RFC function as a clamp and a clamp loader. FEN 1 and RNase H1 remove the RNA from the Okazaki fragments and DNA ligase I joins the DNA.

Genes:
* ligA (K8W59_14090): NAD-dependent DNA ligase LigA [K01972; EC 6.5.1.2]
* dnaB (K8W59_19905): replicative DNA helicase [K02314; EC 5.6.2.3]
* dnaG (K8W59_06145): DNA primase [K02316; EC 2.7.7.101]
* polA (K8W59_10520): DNA polymerase I [K02335; EC 2.7.7.7]
* dnaE (K8W59_05890): DNA polymerase III subunit alpha [K02337; EC 2.7.7.7]
* dnaN (K8W59_00010): DNA polymerase III subunit beta [K02338; EC 2.7.7.7]
* holA (K8W59_10720): DNA polymerase III subunit delta [K02340; EC 2.7.7.7]
* K8W59_17050: DNA polymerase III subunit delta' [K02341; EC 2.7.7.7]
* K8W59_05520: DEDD exonuclease domain-containing protein [K02342; EC 2.7.7.7]
* K8W59_17420: DNA polymerase III subunit gamma and tau [K02343; EC 2.7.7.7]
* K8W59_15320: ribonuclease HI family protein [K03469; EC 3.1.26.4]
* K8W59_13480: ribonuclease HII [K03470; EC 3.1.26.4]
